# Vesicle trafficking > post-Golgi trafficking > coat protein recruiting > ARF-GTPase activation > class II ARF-GAP protein

Organism: Ceratophyllum demersum
Source: MapMan bin assignment (PLAZA 5.0)

Genes assigned to this bin (7):
- CDE04G1149
- CDE05G2509
- CDE05G2813
- CDE07G0929
- CDE07G1903
- CDE11G0152
- CDE12G0916

Identifier: 22.3.2.3.2
Parent bin: Vesicle trafficking > post-Golgi trafficking > coat protein recruiting > ARF-GTPase activation
